Isoprenoid biosynthesis in Thermocoleostomius sinensis A174

Genome GCF_026802175.1 (Cyanobacteriota); 10 of 18 orthologous groups present.

- GpsA, Glycerol-3-phosphate dehydrogenase (COG0240; EC 1.1.1.94): OXH18_RS16375 (WP_268608173.1, 315 aa)
- GldA, Glycerol dehydrogenase (COG0371; EC 1.1.1.6): OXH18_RS06650 (WP_268611676.1, 404 aa)
- LldD, Isopentenyl-diphosphate delta-isomerase (COG1304; EC 5.3.3.2): OXH18_RS07785 (WP_268611932.1, 400 aa)
- Dxr, 1-deoxy-D-xylulose 5-phosphate reductoisomerase (COG0743; EC 1.1.1.267): OXH18_RS17240 (WP_268608359.1, 402 aa)
- IspA, Geranylgeranyl pyrophosphate synthase (COG0142; EC 2.5.1.10): OXH18_RS07165 (WP_268611799.1, 311 aa), OXH18_RS16240 (WP_268608145.1, 323 aa)
- IspD, 2-C-methyl-D-erythritol 4-phosphate cytidylyltransferase (COG1211; EC 2.7.7.60): OXH18_RS01950 (WP_268610739.1, 229 aa)
- IspE, 4-diphosphocytidyl-2-C-methyl-D-erythritol 2-phosphate synthase (COG1947; EC 2.7.1.148): OXH18_RS20730 (WP_268609364.1, 315 aa)
- IspF, 2-C-methyl-D-erythritol 2,4-cyclodiphosphate synthase (COG0245; EC 4.6.1.12): OXH18_RS22905 (WP_268609814.1, 161 aa)
- IspG, 4-hydroxy-3-methylbut-2-enyl diphosphate synthase IspG/GcpE (COG0821; EC 1.17.7.1;EC 1.17.7.3): OXH18_RS04325 (WP_268611190.1, 408 aa)
- IspH, 4-Hydroxy-3-methylbut-2-enyl diphosphate reductase IspH (COG0761; EC 1.17.7.4): OXH18_RS02690 (WP_268610881.1, 406 aa)
Not found in this genome: GlpA (COG0578), DAK1 (COG2376), PksG (COG3425), HMG1 (COG1257), ERG12 (COG1577), ERG8 (COG3890), MVD1 (COG3407), Idi (COG1443)
